Pyrimidine salvage in Acidibrevibacterium fodinaquatile G45-3

Genome GCF_003352165.1 (Alphaproteobacteria); 5 of 11 orthologous groups present.

- SsnA, Cytosine deaminase (COG0402; EC 3.5.4.1): DEF76_RS13555 (WP_114913890.1, 397 aa)
  cytosine + H2O + H(+) = uracil + NH4(+)
- NrdB, Ribonucleotide reductase beta subunit (COG0208; EC 1.17.4.1): DEF76_RS09845 (WP_114913795.1, 338 aa)
  a 2'-deoxyribonucleoside 5'-diphosphate + [thioredoxin]-disulfide + H2O = a ribonucleoside 5'-diphosphate + [thioredoxin]-dithiol
- NrdA, Ribonucleotide reductase alpha subunit (COG0209; EC 1.17.4.1): DEF76_RS10680 (WP_114912320.1, 756 aa), DEF76_RS16050 (WP_240319034.1, 615 aa)
  a 2'-deoxyribonucleoside 5'-diphosphate + [thioredoxin]-disulfide + H2O = a ribonucleoside 5'-diphosphate + [thioredoxin]-dithiol
- Udp, Uridine phosphorylase (COG2820; EC 2.4.2.3): DEF76_RS02415 (WP_205216081.1, 270 aa), DEF76_RS02940 (WP_114911046.1, 267 aa)
  uridine + phosphate = alpha-D-ribose 1-phosphate + uracil
- URH1, Pyrimidine-specific ribonucleoside hydrolase (COG1957; EC 3.2.2.8): DEF76_RS17050 (WP_114913311.1, 313 aa)
  a pyrimidine ribonucleoside + H2O = a pyrimidine nucleobase + D-ribose
Not found in this genome: Cdd (COG0295), Upp (COG0035), PyrR (COG2065), Udk (COG0572), DeoA (COG0213), Tdk (COG1435)
